Cytoskeleton organisation > actin and tubulin folding > post-CCT Tubulin folding pathway > TFC tubulin folding cofactors > cofactor (TFC-B)
Capsicum annuum, MapMan bin assignment (PLAZA 5.0)

Identifier: 20.3.3.1.2
Parent bin: Cytoskeleton organisation > actin and tubulin folding > post-CCT Tubulin folding pathway > TFC tubulin folding cofactors

Genes assigned to this bin (1):
- CAN.G637.20
